Vtcn1
Organism: Mus musculus (translated from human by orthology)
Identifier: Q7TSP5
Protein name: V-set domain containing T-cell activation inhibitor 1

Regulation collected from pathway and interaction resources:
Btla acts on Vtcn1 [CellTalkDB, Fantom5, HPRD, ICELLNET, Ramilowski2015, connectomeDB2020, iTALK; PMID 12796776]
Ar (Androgen receptor) regulates transcription of Vtcn1 [HTRIdb; PMID 20610535]
Hif1a (Hypoxia-inducible factor 1-alpha) induces transcription of Vtcn1 [Pavlidis2021; PMID 25725157]